A KEGG organism pathway
Organism: Cavia porcellus (domestic guinea pig) (Eukaryotes > Animals > Mammals > Rodents)
Projected from a reference pathway through KEGG orthologs, so not all of it need apply to this organism.

Genes:
Dntt (100717998): LOW QUALITY PROTEIN: DNA nucleotidylexotransferase [K00977; EC 2.7.7.31]
Poll (100729389): DNA polymerase lambda isoform X2 [K03512; EC 2.7.7.7, 4.2.99.-]
Polm (100728400): LOW QUALITY PROTEIN: DNA-directed DNA/RNA polymerase mu [K03513; EC 2.7.7.7]
Fen1 (100723622): flap endonuclease 1 [K04799; EC 3.1.-.-]
Prkdc (100724826): DNA-dependent protein kinase catalytic subunit [K06642; EC 2.7.11.1]
Lig4 (100719171): DNA ligase 4 [K10777; EC 6.5.1.1]
Mre11 (100721147): double-strand break repair protein MRE11 [K10865]
Rad50 (100719847): DNA repair protein RAD50 isoform X2 [K10866; EC 3.6.-.-]
Xrcc6 (100717277): X-ray repair cross-complementing protein 6 isoform X1 [K10884]
100728001: X-ray repair cross-complementing protein 5 isoform X2 [K10885]
Xrcc4 (100731158): DNA repair protein XRCC4 isoform X2 [K10886]
Dclre1c (100716630): protein artemis isoform X1 [K10887; EC 3.1.-.-]
Nhej1 (100713065): non-homologous end-joining factor 1 isoform X2 [K10980]

The pathway described above: Non-homologous end-joining - Cavia porcellus (domestic guinea pig)
KEGG pathway cpoc03450
Class: Genetic Information Processing > Replication and repair

Nonhomologous end joining (NHEJ) eliminates DNA double-strand breaks (DSBs) by direct ligation. NHEJ involves binding of the KU heterodimer to double-stranded DNA ends, recruitment of DNA-PKcs (MRX complex in yeast), processing of ends, and recruitment of the DNA ligase IV (LIG4)-XRCC4 complex, which brings about ligation. A recent study shows that bacteria accomplish NHEJ using just two proteins (Ku and DNA ligase), whereas eukaryotes require many factors. NHEJ repairs DSBs at all stages of the cell cycle, bringing about the ligation of two DNA DSBs without the need for sequence homology, and so is error-prone.
